Organism: Petunia axillaris
Source: MapMan bin assignment (PLAZA 5.0)

Genes assigned to this bin (1):
- Peaxi162Scf00018g00064

MapMan bin: Protein translocation > peroxisome > importomer translocation system > cargo-receptor system > component Pex5
Identifier: 23.4.1.1.1
Parent bin: Protein translocation > peroxisome > importomer translocation system > cargo-receptor system
